Organism: Canis familiaris

Inferred computationally, by protein orthology, from the curated human pathway; names of forms and residue numbers follow that pathway's proteins.

Steps:

Step 1. ATAD2 binds ESR1
Inputs: ESR1 + ATAD2
Outputs: ATAD2:ESR1
Compartment: nucleoplasm
Where:
  ATAD2:ESR1 = complex of ESR1, ATAD2
Evidence (PubMed): 19318566, 26308378, 20581866, 19843847, 23684889, 17998543

Genes (2): ATAD2, ESR1

Pathway: TFAP2 (AP-2) family regulates transcription of growth factors and their receptors
Reactome R-CFA-8866910; GO: regulation of transcription by RNA polymerase II (GO:0006357)

Part of: Transcriptional regulation by the AP-2 (TFAP2) family of transcription factors

Evidence (PubMed): 10497269, 8895516, 22735262, 7891714, 9687504, 9162057, 10648798, 15870067, 9850080, 14744778, 26832794, 9182571